# Aqcoe3G158300 targets

Organism: Aquilegia coerulea
Source: PlantRegMap
Method: promoter scan with the factor's binding motif, no further support

Genes with the motif in their promoter (253):
Aqcoe0018s0011, Aqcoe0077s0001, Aqcoe0139s0004, Aqcoe0158s0001, Aqcoe1G009600, Aqcoe1G010600, Aqcoe1G011200, Aqcoe1G015300, Aqcoe1G035600, Aqcoe1G035700, Aqcoe1G048300, Aqcoe1G058100, Aqcoe1G073100, Aqcoe1G088600, Aqcoe1G095100, Aqcoe1G108400, Aqcoe1G109800, Aqcoe1G114400, Aqcoe1G131400, Aqcoe1G191600, Aqcoe1G245300, Aqcoe1G275300, Aqcoe1G306300, Aqcoe1G315400, Aqcoe1G335300,
Aqcoe1G335400, Aqcoe1G341000, Aqcoe1G341100, Aqcoe1G341200, Aqcoe1G350600, Aqcoe1G380200, Aqcoe1G407400, Aqcoe1G412500, Aqcoe1G422400, Aqcoe1G431300, Aqcoe1G447100, Aqcoe1G452100, Aqcoe1G473100, Aqcoe1G473400, Aqcoe1G478700, Aqcoe1G478800, Aqcoe1G491300, Aqcoe2G031200, Aqcoe2G034400, Aqcoe2G034700, Aqcoe2G043300, Aqcoe2G062800, Aqcoe2G082500, Aqcoe2G085200, Aqcoe2G104100,
Aqcoe2G123800, Aqcoe2G126700, Aqcoe2G156000, Aqcoe2G157300, Aqcoe2G215600, Aqcoe2G219400, Aqcoe2G230200, Aqcoe2G240600, Aqcoe2G246200, Aqcoe2G252500, Aqcoe2G254000, Aqcoe2G270300, Aqcoe2G272000, Aqcoe2G298300, Aqcoe2G302500, Aqcoe2G320500, Aqcoe2G336200, Aqcoe2G336300, Aqcoe2G346600, Aqcoe2G348400, Aqcoe2G348500, Aqcoe2G387400, Aqcoe2G389800, Aqcoe2G391200, Aqcoe2G395500,
Aqcoe2G408900, Aqcoe2G409500, Aqcoe3G022300, Aqcoe3G023500, Aqcoe3G024000, Aqcoe3G025200, Aqcoe3G035400, Aqcoe3G073000, Aqcoe3G075600, Aqcoe3G097800, Aqcoe3G122100, Aqcoe3G159300, Aqcoe3G178400, Aqcoe3G179800, Aqcoe3G180100, Aqcoe3G180200, Aqcoe3G205700, Aqcoe3G214700, Aqcoe3G233100, Aqcoe3G238800, Aqcoe3G259000, Aqcoe3G273200, Aqcoe3G294700, Aqcoe3G339600, Aqcoe3G348000,
Aqcoe3G352000, Aqcoe3G377400, Aqcoe3G377800, Aqcoe3G383900, Aqcoe3G384000, Aqcoe3G394500, Aqcoe3G417000, Aqcoe3G427400, Aqcoe3G433600, Aqcoe4G005700, Aqcoe4G006200, Aqcoe4G006300, Aqcoe4G006500, Aqcoe4G015600, Aqcoe4G048400, Aqcoe4G048500, Aqcoe4G059700, Aqcoe4G076900, Aqcoe4G080000, Aqcoe4G095300, Aqcoe4G095500, Aqcoe4G099100, Aqcoe4G099200, Aqcoe4G102200, Aqcoe4G102700,
Aqcoe4G134000, Aqcoe4G144800, Aqcoe4G162200, Aqcoe4G172500, Aqcoe4G181700, Aqcoe4G192300, Aqcoe4G198500, Aqcoe4G214500, Aqcoe4G218500, Aqcoe4G240100, Aqcoe4G254900, Aqcoe4G264300, Aqcoe4G270800, Aqcoe4G302100, Aqcoe5G001300, Aqcoe5G008900, Aqcoe5G021900, Aqcoe5G029900, Aqcoe5G030000, Aqcoe5G039700, Aqcoe5G055400, Aqcoe5G064700, Aqcoe5G067700, Aqcoe5G069700, Aqcoe5G081800,
Aqcoe5G111600, Aqcoe5G114400, Aqcoe5G115200, Aqcoe5G119100, Aqcoe5G169500, Aqcoe5G174000, Aqcoe5G174600, Aqcoe5G174700, Aqcoe5G183700, Aqcoe5G185600, Aqcoe5G191000, Aqcoe5G199400, Aqcoe5G211000, Aqcoe5G212700, Aqcoe5G216500, Aqcoe5G222100, Aqcoe5G242600, Aqcoe5G256200, Aqcoe5G264000, Aqcoe5G264100, Aqcoe5G272800, Aqcoe5G298300, Aqcoe5G314100, Aqcoe5G330600, Aqcoe5G337800,
Aqcoe5G350500, Aqcoe5G353300, Aqcoe5G357000, Aqcoe5G379200, Aqcoe5G380300, Aqcoe5G380400, Aqcoe5G395900, Aqcoe6G004700, Aqcoe6G009100, Aqcoe6G009800, Aqcoe6G011600, Aqcoe6G011700, Aqcoe6G013300, Aqcoe6G013800, Aqcoe6G064000, Aqcoe6G066800, Aqcoe6G068000, Aqcoe6G077900, Aqcoe6G080500, Aqcoe6G085800, Aqcoe6G085900, Aqcoe6G086000, Aqcoe6G087600, Aqcoe6G117200, Aqcoe6G125900,
Aqcoe6G129800, Aqcoe6G141400, Aqcoe6G142800, Aqcoe6G156700, Aqcoe6G178100, Aqcoe6G181600, Aqcoe6G213800, Aqcoe6G218700, Aqcoe6G220700, Aqcoe6G251000, Aqcoe6G255700, Aqcoe6G269800, Aqcoe6G272200, Aqcoe6G279500, Aqcoe7G023100, Aqcoe7G032500, Aqcoe7G032600, Aqcoe7G051000, Aqcoe7G068000, Aqcoe7G090000, Aqcoe7G096300, Aqcoe7G097700, Aqcoe7G111600, Aqcoe7G113500, Aqcoe7G119200,
Aqcoe7G129600, Aqcoe7G131900, Aqcoe7G139800, Aqcoe7G149200, Aqcoe7G155500, Aqcoe7G155600, Aqcoe7G166300, Aqcoe7G180100, Aqcoe7G183200, Aqcoe7G189200, Aqcoe7G242500, Aqcoe7G258100, Aqcoe7G272500, Aqcoe7G284100, Aqcoe7G289400, Aqcoe7G290000, Aqcoe7G294500, Aqcoe7G313900, Aqcoe7G339800, Aqcoe7G376200, Aqcoe7G385500, Aqcoe7G397400, Aqcoe7G399000, Aqcoe7G411200, Aqcoe7G426500,
Aqcoe7G431600, Aqcoe7G432400, Aqcoe7G432500
